DNA replication in Streptomyces malaysiensis

Class: Genetic information processing. Proteins placed by automatic annotation (unreviewed entries).

Member: ribonucleoside-diphosphate reductase (EC 1.17.4.1). Genes: SMF913_28453 (A0A2J7YY83), SMF913_28452 (A0A2J7YY85)
  a 2'-deoxyribonucleoside 5'-diphosphate + [thioredoxin]-disulfide + H2O = a ribonucleoside 5'-diphosphate + [thioredoxin]-dithiol [RHEA:23252]
